AGORA2 Lachnospiraceae nov ERR2221344: Cholesterol metabolism
Organism: Lachnospiraceae nov ERR2221344
4 reactions and 3 genes.
Reactions are grouped by the subsystem they have in other AGORA2 strains.

- Dimethylallyl diphosphate + Isopentenyl diphosphate => Geranyl diphosphate + Diphosphate in the cytoplasm. Dimethylallyltranstransferase (EC 2.5.1.1), encoded by unknown genes and ERR2221344.contigs.RAST.CDS.1150 and unknown gene.
- Geranyl diphosphate + Isopentenyl diphosphate => Farnesyl diphosphate + Diphosphate in the cytoplasm. Geranyltranstransferase (EC 2.5.1.10), encoded by ERR2221344.contigs.RAST.CDS.1150 and unknown genes.
- Farnesyl diphosphate + Isopentenyl diphosphate => 2-trans,6-trans,10-trans-geranylgeranyl diphosphate(3-) + Diphosphate in the cytoplasm. Farnesyltranstransferase (EC 2.5.1.29), encoded by ERR2221344.contigs.RAST.CDS.4654.
- Farnesyl diphosphate + Isopentenyl diphosphate => Diphosphate + trans,trans,cis-Geranylgeranyl diphosphate in the cytoplasm. Farnesyltranstransferase (Trans, Trans, Cis-Geranylgeranyl Diphosphate-Generating) (EC 2.5.1.-), encoded by ERR2221344.contigs.RAST.CDS.267.

Genes: ERR2221344.contigs.RAST.CDS.1150, ERR2221344.contigs.RAST.CDS.4654, ERR2221344.contigs.RAST.CDS.267